Organism: Erigeron canadensis
Source: MapMan bin assignment (PLAZA 5.0)

Genes assigned to this bin (2):
- ECA234G1340
- ECA248G1518

MapMan bin: Cell wall organisation > cell wall proteins > hydroxyproline-rich glycoprotein activities > proline-rich protein activities > glycoprotein
Identifier: 21.4.1.2.1
Parent bin: Cell wall organisation > cell wall proteins > hydroxyproline-rich glycoprotein activities > proline-rich protein activities
